# Protein modification > acetylation > NatB N-terminal acetylase complex

Organism: Aquilegia oxysepala
Source: MapMan bin assignment (PLAZA 5.0)

Protein modification > acetylation > NatB N-terminal acetylase complex > catalytic component NAA20 (1):
Aqoxy5G00486

Protein modification > acetylation > NatB N-terminal acetylase complex > auxiliary component NAA25 (1):
Aqoxy1G01286

Identifier: 18.2.2
Parent bin: Protein modification > acetylation
Child terms with annotated genes: Protein modification > acetylation > NatB N-terminal acetylase complex > catalytic component NAA20 (1); Protein modification > acetylation > NatB N-terminal acetylase complex > auxiliary component NAA25 (1)
